# Protein biosynthesis > ribosome biogenesis > small ribosomal subunit (SSU) > SSU proteome > component RPSa

Organism: Carpinus fangiana
Source: MapMan bin assignment (PLAZA 5.0)

Genes assigned to this bin (3):
- Cfa003489
- Cfa017078
- Cfa024447

Identifier: 17.1.3.1.1
Parent bin: Protein biosynthesis > ribosome biogenesis > small ribosomal subunit (SSU) > SSU proteome
